Valine, leucine, and isoleucine metabolism in Intestinimonas butyriciproducens AF211
Subsystem of AGORA2 Intestinimonas butyriciproducens AF211, a genome-scale metabolic model of Intestinimonas butyriciproducens AF211, version 2.01. It holds 25 reactions and 37 genes.
Reactions are grouped by the subsystem they have in other AGORA2 strains.

reaction | equation | compartment | EC | gene rule | PMID
(R)-2,3-Dihydroxy-3-methylpentanoate:NADP+ oxidoreductase | (R)-2,3-Dihydroxy-3-methylpentanoate + NADP+ ⇌ (R)-3-Hydroxy-3-methyl-2-oxopentanoate + H+ + NADPH | cytoplasm | 1.1.1.86 | IB211_RS03160 | -
(S)-2-Aceto-2-hydroxybutanoate isomerase | (S)-2-Aceto-2-hydroxybutanoate ⇌ (R)-3-Hydroxy-3-methyl-2-oxopentanoate | cytoplasm | 1.1.1.86, 5.4.99.3 | IB211_RS03160 | -
acyl-CoA dehydrogenase (Isobutiryl-CoA) | 2 isobutyryl-CoA(4-) + O2 → 2 2-Methylprop-2-enoyl-CoA + 2 H2O | cytoplasm | 1.3.8.1 | IB211_RS06845 or IB211_RS08860 or IB211_RS12150 or IB211_RS06510 or IB211_RS08910 or IB211_RS12155 or IB211_RS16390 or IB211_RS13610 or IB211_RS15270 or IB211_RS04230 | -
dihydroxy-acid dehydratase (2,3-dihydroxy-3-methylbutanoate) | (R)-2,3-Dihydroxy-3-methylbutanoate → 3-methyl-2-oxobutanoate + H2O | cytoplasm | 4.2.1.9 | IB211_RS03145 or IB211_RS04840 | -
3-methyl-2-oxobutanoate synthase | 3-Carboxy-3-hydroxy-4-methylpentanoate + CoA + H+ ⇌ 3-methyl-2-oxobutanoate + Acetyl-CoA + H2O | cytoplasm | 2.3.3.13, 4.1.3.12 | IB211_RS08815 | -
Valine Transaminase | 2-Oxoglutarate + L-valine ⇌ 3-methyl-2-oxobutanoate + L-glutamate | cytoplasm | 2.6.1.42, 2.6.1.6 | IB211_RS15085 | -
Isoleucine Transaminase | 2-Oxoglutarate + L-isoleucine ⇌ 3-methyl-2-oxopentanoate + L-glutamate | cytoplasm | 2.6.1.42 | IB211_RS15085 | -
2-oxoisovalerate dehydrogenase (acylating; 3-methyl-2-oxopentanoate) | 3-methyl-2-oxopentanoate + CoA + NAD+ → 2-methylbutanoyl-CoA(4-) + CO2 + NADH | cytoplasm | 1.2.1.25 | - | -
(S)-2-methylbutanoyl-CoA:oxygen 2,3-oxidoreductase | 2 2-methylbutanoyl-CoA(4-) + O2 → 2 2-methylcrotonoyl-CoA(4-) + 2 H2O | cytoplasm | 1.3.8.1 | IB211_RS06845 or IB211_RS06510 or IB211_RS12150 or IB211_RS08860 or IB211_RS08910 or IB211_RS12155 or IB211_RS04230 or IB211_RS15270 or IB211_RS13610 or IB211_RS16390 | -
Leucine Transaminase | 2-Oxoglutarate + L-leucine ⇌ 4-methyl-2-oxopentanoate + L-glutamate | cytoplasm | 2.6.1.42, 2.6.1.6, 2.6.1.67 | IB211_RS15085 | -
2-oxoisovalerate dehydrogenase (acylating; 4-methyl-2-oxopentaoate) | 4-methyl-2-oxopentanoate + CoA + NAD+ ⇌ CO2 + Isovaleryl-CoA + NADH | cytoplasm | 1.2.1.25 | - | -
Dihydroxy-acid dehydratase (2,3-dihydroxy-3-methylpentanoate) | (R)-2,3-Dihydroxy-3-methylpentanoate → 3-methyl-2-oxopentanoate + H2O | cytoplasm | 4.2.1.9 | IB211_RS03145 or IB211_RS04840 | -
3 hydroxyisobutyrate dehydrogenase | 3-hydroxy-2-methylpropanoate + NAD+ → 2-methyl-3-oxopropanoate + H+ + NADH | cytoplasm | 1.1.1.31 | IB211_RS02830 or IB211_RS11415 | -
3-isopropylmalate dehydrogenase (EC 1.1.1.85) | 3-Carboxy-2-hydroxy-4-methylpentanoate + NAD+ ⇌ 3-Carboxy-4-methyl-2-oxopentanoate + H+ + NADH | cytoplasm | 1.1.1.85 | IB211_RS07700 | -
3-isopropylmalate dehydratase | 3-Carboxy-2-hydroxy-4-methylpentanoate ⇌ 2-Isopropylmaleate + H2O | cytoplasm | 4.2.1.33 | IB211_RS07695 or IB211_RS07690 or (IB211_RS07690 and IB211_RS07695) | -
2-isopropylmalate hydratase | 2-Isopropylmaleate + H2O ⇌ 3-Carboxy-3-hydroxy-4-methylpentanoate | cytoplasm | 4.2.1.33 | IB211_RS07695 or IB211_RS07690 or (IB211_RS07695 and IB211_RS07690) | -
ketol-acid reductoisomerase (2,3-dihydroxy-3-methylbutanoate) | (R)-2,3-Dihydroxy-3-methylbutanoate + NADP+ ⇌ (S)-2-Acetolactate + H+ + NADPH | cytoplasm | 1.1.1.86 | IB211_RS03160 | -
2-Acetolactate pyruvate-lyase (carboxylating) | (S)-2-Acetolactate + Thiamine diphosphate ⇌ Hydroxy ethyl Thiamin diphosphate + Pyruvate | cytoplasm | 2.2.1.6 | IB211_RS03170 and IB211_RS03165 | -
(S)-2-Aceto-2-hydroxybutanoate pyruvate-lyase (carboxylating) | 2-Oxobutanoate + Hydroxy ethyl Thiamin diphosphate ⇌ (S)-2-Aceto-2-hydroxybutanoate + Thiamine diphosphate | cytoplasm | 2.2.1.6 | IB211_RS03170 and IB211_RS03165 | -
pyruvatethiamin diphosphate acetaldehydetransferase | H+ + Pyruvate + Thiamine diphosphate → CO2 + Hydroxy ethyl Thiamin diphosphate | cytoplasm | 2.2.1.6 | IB211_RS03170 and IB211_RS03165 | -
(S)-2-Acetolactate isomerase | (S)-2-Acetolactate ⇌ 2-Oxo-3-hydroxyisovalerate | cytoplasm | 5.4.99.3, 1.1.1.86 | IB211_RS03160 | -
ketol-acid reductoisomerase (2,3-dihydroxy-3-methylbutanoate) | (R)-2,3-Dihydroxy-3-methylbutanoate + NADP+ ⇌ 2-Oxo-3-hydroxyisovalerate + H+ + NADPH | cytoplasm | 1.1.1.86 | IB211_RS03160 | -
2-Methylacetyl-CoA thiolase | 2-methylacetoacetyl-CoA(4-) + CoA → Acetyl-CoA + Propanoyl-CoA | cytoplasm | 2.3.1.16 | IB211_RS01400 or IB211_RS15710 or IB211_RS02770 or IB211_RS16520 or IB211_RS13965 or IB211_RS11395 or IB211_RS02820 | -
methylmalonate-semialdehyde dehydrogenase (propanol) | CoA + NAD+ + Propanal → H+ + NADH + Propanoyl-CoA | cytoplasm | 1.2.1.27 | IB211_RS09435 | -
3-oxoacid CoA-transferase (Succinyl-CoA: acetoacetate) | Acetoacetate + Succinyl-CoA → Acetoacetyl-CoA + Succinate | cytoplasm | 2.8.3.5 | IB211_RS11400 or (IB211_RS15715 and (IB211_RS14715 or IB211_RS15720 or IB211_RS13995)) or IB211_RS13990 or IB211_RS14720 | -

Genes: IB211_RS03160, IB211_RS08815, IB211_RS03170, IB211_RS03165, IB211_RS06845, IB211_RS06510, IB211_RS12150, IB211_RS08860, IB211_RS08910, IB211_RS12155, IB211_RS04230, IB211_RS15270, IB211_RS13610, IB211_RS16390, IB211_RS03145, IB211_RS04840, IB211_RS02830, IB211_RS11415, IB211_RS15085, IB211_RS07700, IB211_RS07695, IB211_RS07690, IB211_RS01400, IB211_RS15710, IB211_RS02770, IB211_RS16520, IB211_RS13965, IB211_RS11395, IB211_RS02820, IB211_RS09435, IB211_RS11400, IB211_RS15715, IB211_RS14715, IB211_RS15720, IB211_RS13995, IB211_RS13990, IB211_RS14720